EMBL GEMs Alicycliphilus denitrificans K601: Tyrosine metabolism
Organism: Alicycliphilus denitrificans K601
7 reactions and 5 genes.
The model file names no subsystems; reactions are grouped by the subsystem or pathway that their identifiers have in BiGG, VMH, KEGG or MetaCyc, so a group may be only a fragment of its pathway.

reaction | equation | compartment | EC | gene rule | PMID
34HPPOR: 4 Hydroxyphenylpyruvateoxygen oxidoreductase | 3-(4-Hydroxyphenyl)pyruvate + O2 -> CO2 + Homogentisate | cytosol | 1.13.11.27 | WP_013517522.1 | -
HGNTOR: Homogentisateoxygen 1 2 oxidoreductase  decyclizing | O2 + Homogentisate -> H+ + 4 Maleylacetoacetate | cytosol | 1.13.11.5 | - | -
MACACI: Maleylacetoacetate isomerase | 4 Maleylacetoacetate -> 4 Fumarylacetoacetate | cytosol | 5.2.1.2 | WP_013518622.1 | -
FUMAC: Fumarylacetoacetase | H2O + 4 Fumarylacetoacetate -> Acetoacetate + Fumarate + H+ | cytosol | 3.7.1.2 | - | -
5CM2HMUDI: 5 carboxymethyl 2 hydroxymuconate delta isomerase | 5-Carboxymethyl-2-hydroxymuconate -> 5-Carboxy-2-oxohept-3-enedioate | cytosol | 5.3.3.10 | - | -
HHDDI: 2-hydroxyhepta-2,4-diene-1,7-dioate isomerase | 2-Hydroxyhepta-2-4-dienedioate <-> 2-Oxohept-3-ene-1,7-dioate | cytosol | - | WP_013519862.1 or WP_013721315.1 | -
OHEDH: 2-oxo-hept-3-ene-1,7-dioate hydratase | H2O + 2-Oxohept-3-ene-1,7-dioate -> 2,4-Dihydroxyhept-2-enedioate | cytosol | 4.2.1.- | WP_013721314.1 | -

Genes: WP_013517522.1, WP_013519862.1, WP_013721315.1, WP_013518622.1, WP_013721314.1